AGORA2 Kocuria palustris CD07 3: Pyruvate metabolism
Organism: Kocuria palustris CD07 3
12 reactions and 15 genes.
Reactions are grouped by the subsystem they have in other AGORA2 strains.

1. aldehyde dehydrogenase (aminoacetaldehyde, nad[c]) (AACGLYDH), EC 1.2.1.3
   Aminoacetaldehyde + H2O + NAD+ <-> Glycine + 2 H+ + NADH  (cytoplasm)
   Genes: Kocuria_palustris_CD07_3__.RAST.CDS.464 or Kocuria_palustris_CD07_3__.RAST.CDS.1524

2. Acetyl-CoA:carbon-dioxide ligase (ADP-forming) (ACCOACL), EC 6.4.1.2
   Acetyl-CoA + Carboxybiotin-carboxyl-carrier protein -> Holocarboxylase (biotin covalent bound to Lys residue of apoC) + Malonyl-CoA  (cytoplasm)
   Genes: Kocuria_palustris_CD07_3__.RAST.CDS.1520 and Kocuria_palustris_CD07_3__.RAST.CDS.1520

3. 2-Oxogluterate synthase (AKGS), EC 1.2.4.2, 1.8.1.4, 2.3.1.61
   CO2 + NADH + Succinyl-CoA -> 2-Oxoglutarate + CoA + NAD+  (cytoplasm)
   Genes: Kocuria_palustris_CD07_3__.RAST.CDS.840 or Kocuria_palustris_CD07_3__.RAST.CDS.840

4. alcohol dehydrogenase (glycerol) (ALCD19), EC 1.1.1.1
   D-Glyceraldehyde + H+ + NADH <-> Glycerol + NAD+  (cytoplasm)
   Genes: Kocuria_palustris_CD07_3__.RAST.CDS.233 or Kocuria_palustris_CD07_3__.RAST.CDS.1526 or Kocuria_palustris_CD07_3__.RAST.CDS.1301 or Kocuria_palustris_CD07_3__.RAST.CDS.232

5. Dihydroxyacetone phosphotransferase (DHAPT), EC 2.7.1.121
   glycerone + Phosphoenolpyruvate -> Dihydroxyacetone phosphate + Pyruvate  (cytoplasm)
   Genes: Kocuria_palustris_CD07_3__.RAST.CDS.2317

6. pyruvate oxidase (POX), EC 1.2.2.2
   H2O + Pyruvate + Ubiquinone-8 -> Acetate + CO2 + Ubiquinol-8  (cytoplasm)
   Genes: Kocuria_palustris_CD07_3__.RAST.CDS.1629

7. acetate kinase (ACKr), EC 2.7.2.1
   Acetate + ATP <-> Acetyl phosphate + ADP  (cytoplasm)
   Genes: Kocuria_palustris_CD07_3__.RAST.CDS.1959

8. acylphosphatase (2) (ACYP_2), EC 3.6.1.7
   Acetyl phosphate + H2O -> Acetate + H+ + phosphate  (cytoplasm)
   Genes: Kocuria_palustris_CD07_3__.RAST.CDS.149

9. phosphotransacetylase (PTAr), EC 2.3.1.8
   Acetyl-CoA + phosphate <-> Acetyl phosphate + CoA  (cytoplasm)
   Genes: Kocuria_palustris_CD07_3__.RAST.CDS.1960

10. L-Lactate dehydrogenase, irreversible (L_LACD)
   2 Ferricytochrome c + L-lactate -> 2 Ferrocytochrome C + 2 H+ + Pyruvate  (cytoplasm)
   Genes: Kocuria_palustris_CD07_3__.RAST.CDS.1871 or Kocuria_palustris_CD07_3__.RAST.CDS.903

11. L-Lactate dehydrogenase (ubiquinone) (L_LACD2), EC 1.1.2.3
   L-lactate + Ubiquinone-8 -> Pyruvate + Ubiquinol-8  (cytoplasm)
   Genes: Kocuria_palustris_CD07_3__.RAST.CDS.903 or Kocuria_palustris_CD07_3__.RAST.CDS.1871

12. L-Lactate dehydrogenase (menaquinone) (L_LACD3), EC 1.1.2.3
   L-lactate + Menaquinone 8 -> Menaquinol 8 + Pyruvate  (cytoplasm)
   Genes: Kocuria_palustris_CD07_3__.RAST.CDS.903 or Kocuria_palustris_CD07_3__.RAST.CDS.1871